# Nutrient uptake > nitrogen assimilation > ammonium assimilation > glutamine synthetase activities > cytosolic glutamine synthetase (GLN1)

Organism: Oryza sativa Japonica Group
Source: MapMan bin assignment (MapMan store resource 541)

Genes assigned to this bin (3):
- LOC4330649 (glutamine synthetase cytosolic isozyme 1-1-like)
- LOC4332108 (glutamine synthetase cytosolic isozyme 1-2-like)
- LOC4333896 (glutamine synthetase cytosolic isozyme 1-3-like)

Identifier: 25.1.4.1.1
Parent bin: Nutrient uptake > nitrogen assimilation > ammonium assimilation > glutamine synthetase activities
